Organism: Halobellus ramosii DSM 26177, genome GCF_024498335.1 (Euryarchaeota); 9 of 12 orthologous groups of one pathway present.

- MetL1, Aspartate kinase (COG0527; EC 2.7.2.4): NO362_RS03765 (WP_256288479.1, 392 aa)
  L-aspartate + ATP = 4-phospho-L-aspartate + ADP
- Asd, Aspartate-semialdehyde dehydrogenase (COG0136; EC 1.2.1.11): NO362_RS12530 (WP_256289725.1, 344 aa)
  L-aspartate 4-semialdehyde + phosphate + NADP(+) = 4-phospho-L-aspartate + NADPH + H(+)
- DapA, 4-hydroxy-tetrahydrodipicolinate synthase (COG0329; EC 4.3.3.7): NO362_RS07445 (WP_256544746.1, 305 aa)
  L-aspartate 4-semialdehyde + pyruvate = (2S,4S)-4-hydroxy-2,3,4,5-tetrahydrodipicolinate + H2O + H(+)
- DapB, 4-hydroxy-tetrahydrodipicolinate reductase (COG0289; EC 1.17.1.8): NO362_RS07450 (WP_256544747.1, 272 aa)
  (1) (S)-2,3,4,5-tetrahydrodipicolinate + NAD(+) + H2O = (2S,4S)-4-hydroxy-2,3,4,5-tetrahydrodipicolinate + NADH + H(+). (2) (S)-2,3,4,5-tetrahydrodipicolinate + NADP(+) + H2O = (2S,4S)-4-hydroxy-2,3,4,5-tetrahydrodipicolinate + NADPH + H(+)
- DapD, Tetrahydrodipicolinate N-succinyltransferase (COG2171; EC 2.3.1.117): NO362_RS07455 (WP_256288125.1, 281 aa)
  (S)-2,3,4,5-tetrahydrodipicolinate + succinyl-CoA + H2O = (S)-2-succinylamino-6-oxoheptanedioate + CoA
- AbgB, N-acetyldiaminopimelate deacetylase (COG1473; EC 3.5.1.47): NO362_RS07890 (WP_256544802.1, 422 aa)
  N-acetyl-(2S,6S)-2,6-diaminopimelate + H2O = (2S,6S)-2,6-diaminopimelate + acetate
- DapF, Diaminopimelate epimerase (COG0253; EC 5.1.1.7): NO362_RS07465 (WP_256544749.1, 293 aa)
  (2S,6S)-2,6-diaminopimelate = meso-2,6-diaminopimelate
- LysA, Diaminopimelate decarboxylase (COG0019; EC 4.1.1.20): NO362_RS07460 (WP_256544748.1, 415 aa)
  meso-2,6-diaminopimelate + H(+) = L-lysine + CO2
- LysX, LysW-2-aminoadipate ligase (COG0189; EC 6.3.2.43): NO362_RS03520 (WP_256288520.1, 288 aa), NO362_RS04265 (WP_256546241.1, 305 aa), NO362_RS05475 (WP_256546411.1, 286 aa), NO362_RS12160 (WP_256545482.1, 444 aa), NO362_RS12815 (WP_256545572.1, 452 aa)
  [amino-group carrier protein]-C-terminal-L-glutamate + L-2-aminoadipate + ATP = [amino-group carrier protein]-C-terminal-N-(1,4-dicarboxybutan-1-yl)-L-glutamine + ADP + phosphate + H(+)
Not found in this genome: ARO8 (COG1167), Lys2b (COG3320), Saccharopine reductase (COG1748)

Pathway or system: Lysine biosynthesis.
